MapMan bin: Vesicle trafficking > retrograde trafficking > Retromer-mediated protein recycling > Retromer complex > component VPS29
Species: Chenopodium quinoa
Database: MapMan bin assignment (MapMan store resource 546)
Identifier: 22.2.4.1.2
Parent bin: Vesicle trafficking > retrograde trafficking > Retromer-mediated protein recycling > Retromer complex

Genes assigned to this bin (2):
- aur62027457-ra
- aur62031242-ra
